Monobactam biosynthesis - Mucilaginibacter sp. cycad4
KEGG pathway muy00261
Organism: Mucilaginibacter sp. cycad4 (Prokaryotes > Bacteria > Bacteroidota > Mucilaginibacter)
The steps and any description are KEGG's general ones. This genome's genes are matched to them by orthology.
Class: Metabolism > Biosynthesis of other secondary metabolites

## Reactions
* L-Aspartate => 4-Phospho-L-aspartate. ATP + L-Aspartate <=> ADP + 4-Phospho-L-aspartate (R00480, EC 2.7.2.4). Catalysed by aspartate kinase: SNE26_02345, SNE26_06120, SNE26_14145; bifunctional aspartokinase / homoserine dehydrogenase 1: thrA (SNE26_22895).
* Sulfate => Adenylyl sulfate. ATP + Sulfate <=> Diphosphate + Adenylyl sulfate (R00529, EC 2.7.7.4). Catalysed by sulfate adenylyltransferase subunit 1: cysN (SNE26_00500); sulfate adenylyltransferase subunit 2: cysD (SNE26_00505).
* Pyruvate + L-Aspartate 4-semialdehyde => (2S,4S)-4-Hydroxy-2,3,4,5-tetrahydrodipicolinate. L-Aspartate 4-semialdehyde + Pyruvate <=> (2S,4S)-4-Hydroxy-2,3,4,5-tetrahydrodipicolinate + H2O (R10147, EC 4.3.3.7). Catalysed by 4-hydroxy-tetrahydrodipicolinate synthase: SNE26_15495, SNE26_15645, dapA (SNE26_18815).
* (2S,4S)-4-Hydroxy-2,3,4,5-tetrahydrodipicolinate => 2,3,4,5-Tetrahydrodipicolinate. 2,3,4,5-Tetrahydrodipicolinate + NAD+ + H2O <=> (2S,4S)-4-Hydroxy-2,3,4,5-tetrahydrodipicolinate + NADH + H+ (R04198, EC 1.17.1.8). Catalysed by 4-hydroxy-tetrahydrodipicolinate reductase: dapB (SNE26_28420).
* (2S,4S)-4-Hydroxy-2,3,4,5-tetrahydrodipicolinate => 2,3,4,5-Tetrahydrodipicolinate. 2,3,4,5-Tetrahydrodipicolinate + NADP+ + H2O <=> (2S,4S)-4-Hydroxy-2,3,4,5-tetrahydrodipicolinate + NADPH + H+ (R04199, EC 1.17.1.8). Catalysed by 4-hydroxy-tetrahydrodipicolinate reductase: dapB.

## Other genes on the map
* SNE26_29345: aspartate-semialdehyde dehydrogenase [K00133; EC 1.2.1.11]
